Glutathione biosynthesis in Gallaecimonas pentaromativorans

Class: Sulfur metabolism. Proteins placed by automatic annotation (unreviewed entries).

Sub-pathway: glutathione from L-cysteine and L-glutamate
Step 1 of 2: glutamate--cysteine ligase (EC 6.3.2.2). Genes: gshA (EDC28_10532, A0A3N1PAX6)
  L-cysteine + L-glutamate + ATP = gamma-L-glutamyl-L-cysteine + ADP + phosphate + H(+) [RHEA:13285]
Step 2 of 2: glutathione synthase (EC 6.3.2.3). Genes: gshB (EDC28_101358, A0A3N1PGT5)
  gamma-L-glutamyl-L-cysteine + glycine + ATP = glutathione + ADP + phosphate + H(+) [RHEA:13557]
